Organism: Heliornis fulica. Proteins placed by automatic annotation (unreviewed entries).

Sub-pathway: AMP from adenine
Step 1 of 1: adenine phosphoribosyltransferase (EC 2.4.2.7). Genes: Aprt (HELFUL_R04310, A0A7L2B0C5)
  AMP + diphosphate = 5-phospho-alpha-D-ribose 1-diphosphate + adenine [RHEA:16609]

Sub-pathway: AMP from adenosine
Step 1 of 1: adenosine kinase (EC 2.7.1.20). Genes: Adk (HELFUL_R10127, A0A7L2B5R6)
  adenosine + ATP = AMP + ADP + H(+) [RHEA:20824]

Pathway: AMP biosynthesis via salvage pathway (purine metabolism) in Heliornis fulica.
